MapMan bin: Protein homeostasis > ubiquitin-proteasome system > ubiquitin-fold protein conjugation > ubiquitin conjugation (ubiquitylation) > ubiquitin-conjugating E2 protein (UBC)
Species: Beta vulgaris
Database: MapMan bin assignment (PLAZA 5.0)
Identifier: 19.2.2.1.3
Parent bin: Protein homeostasis > ubiquitin-proteasome system > ubiquitin-fold protein conjugation > ubiquitin conjugation (ubiquitylation)

Genes assigned to this bin (12):
EL10Ac1g00396, EL10Ac1g00601, EL10Ac2g03323, EL10Ac3g05476, EL10Ac3g07360, EL10Ac4g08297, EL10Ac5g10796, EL10Ac5g11339, EL10Ac5g12798, EL10Ac6g13164, EL10Ac7g16497, EL10As8g23881
